Organism: Oryza barthii

Inferred computationally, by protein orthology, from the curated rice pathway; names of forms and residue numbers follow that pathway's proteins.

Steps in order:

1. Cyanate lyase
Equation: HCO3- + cyanate + H+ → CO2 + carbamate
Location: cytosol
Catalysed by: CYN, cyanate hydratase activity (EC 4.2.1.104)
Where:
  HCO3- = hydrogencarbonate
Leads to: step 2

2. carbonic anhydrase
Equation: CO2 + H2O → HCO3-
Location: cytosol
Catalysed by: carbonate dehydratase, carbonate dehydratase activity (EC 4.2.1.1)
Where:
  carbonate dehydratase = any of OBART02G19160, OBART08G15110, OBART08G17720, OBART08G17740, OBART09G12600, OBART12G03260, OBART01G24110, OBART09G13220

Members (9): CYN, OBART01G24110, OBART02G19160, OBART08G15110, OBART08G17720, OBART08G17740, OBART09G12600, OBART09G13220, OBART12G03260

Pathway: Cyanate degradation
Plant Reactome R-OBA-1119586; GO: cyanate catabolic process (GO:0009440)

Part of: Inorganic nutrients metabolism